# Lipid metabolism > phytosterol biosynthesis > plant sterol pathway > delta7-sterol C-5 desaturase

Organism: Acer truncatum
Source: MapMan bin assignment (PLAZA 5.0)

Genes assigned to this bin (1):
- Atru.chr1.1648

Identifier: 5.5.1.5
Parent bin: Lipid metabolism > phytosterol biosynthesis > plant sterol pathway
